Beta-carotene biosynthesis in Hirsutella minnesotensis 3608

Class: Carotenoid biosynthesis. Proteins placed by automatic annotation (unreviewed entries).

Member: lycopene beta-cyclase (EC 5.5.1.19); 15-cis-phytoene synthase (EC 2.5.1.32). Genes: HIM_04252 (A0A0F7ZVF5)
  all-trans-lycopene = gamma-carotene [RHEA:32219]
  gamma-carotene = all-trans-beta-carotene [RHEA:32239]
  2 (2E,6E,10E)-geranylgeranyl diphosphate = 15-cis-phytoene + 2 diphosphate [RHEA:34475]
Member: lycopene beta-cyclase (EC 5.5.1.19). Genes: HIM_05377 (A0A0F7ZUN7)
  gamma-carotene = all-trans-beta-carotene [RHEA:32239]
  all-trans-lycopene = gamma-carotene [RHEA:32219]
